Organism: Micromonospora citrea. Proteins placed by automatic annotation (unreviewed entries).

Member: molybdopterin molybdotransferase (EC 2.10.1.1). Genes: GA0070606_2510 (A0A1C6UP97), GA0070606_3314 (A0A1C6V442)
  adenylyl-molybdopterin + molybdate = Mo-molybdopterin + AMP + H(+) [RHEA:35047]
Member: GTP 3',8-cyclase (EC 4.1.99.22). Genes: moaA (GA0070606_3327, A0A1C6V3D2)
  GTP + AH2 + S-adenosyl-L-methionine = (8S)-3',8-cyclo-7,8-dihydroguanosine 5'-triphosphate + 5'-deoxyadenosine + L-methionine + A + H(+) [RHEA:49576]
Member: cyclic pyranopterin monophosphate synthase (EC 4.6.1.17). Genes: moaC (GA0070606_3312, A0A1C6V432)
  (8S)-3',8-cyclo-7,8-dihydroguanosine 5'-triphosphate = cyclic pyranopterin phosphate + diphosphate [RHEA:49580]

Pathway: molybdopterin biosynthesis (cofactor biosynthesis) in Micromonospora citrea.
